L-threonine degradation via oxydo-reductase pathway in Candidatus Nitrospira nitrosa

Class: Amino-acid degradation. Proteins placed by automatic annotation (unreviewed entries).

Sub-pathway: glycine from L-threonine
Step 2 of 2: glycine C-acetyltransferase (EC 2.3.1.29). Genes: kbl (COMA1_20500, A0A0S4LE58)
  glycine + acetyl-CoA = (2S)-2-amino-3-oxobutanoate + CoA [RHEA:20736]
